One subsystem of 16bestgem Saccharina latissima FEMALE, a genome-scale metabolic model of Saccharina latissima: 5 reactions and 17 genes.

1. (2S,3S)-3-hydroxy-2-methylbutanoyl-CoA:NAD+ oxidoreductase
   NAD+ + (2S,3S)-3-hydroxy-2-methylbutanoyl-CoA <=> H+ + NADH + 2-methylacetoacetyl-CoA  (cytosol)
   Genes: S_latissima_F_contig94_17151_1

2. Propanoyl-CoA:acetyl-CoA C-acyltransferase
   2-methylacetoacetyl-CoA + CoA <=> propanoyl-CoA + acetyl-CoA  (cytosol)
   Genes: (S_latissima_F_contig6_13779_1) or (S_latissima_F_contig2238_6889_1) or (S_latissima_F_contig2690_8387_1) or (S_latissima_F_contig182_5129_1 and S_latissima_F_contig182_5130_1) or (S_latissima_F_contig182_5130_1) or (S_latissima_F_contig166_4390_1)

3. L-Isoleucine:2-oxoglutarate aminotransferase
   2-oxoglutarate + L-isoleucine <=> L-glutamate + (3S)-3-methyl-2-oxopentanoate  (cytosol)
   Genes: (S_latissima_F_contig269_8384_1) or (S_latissima_F_contig295_9095_1) or (S_latissima_F_contig379_10756_1) or (S_latissima_F_contig3660_10572_1 and S_latissima_F_contig269_8384_1)

4. (S)-3-methyl-2-oxopentanoate dehydrogenase (acylating)
   (3S)-3-methyl-2-oxopentanoate + NAD+ + CoA <=> (2S)-2-methylbutanoyl-CoA + NADH + CO2  (cytosol)
   Genes: (S_latissima_F_contig1167_1317_1) or (S_latissima_F_contig1167_1318_1 and S_latissima_F_contig1167_1319_1) or (S_latissima_F_contig38_10804_1)

5. 2-methyl branched chain acyl-CoA dehydrogenase
   (2S)-2-methylbutanoyl-CoA + an oxidized electron-transfer flavoprotein + H+ <=> (E)-2-methylcrotonoyl-CoA + a reduced electron-transfer flavoprotein  (cytosol)
   Genes: (S_latissima_F_contig1610_4178_1) or (S_latissima_F_contig1132_1108_1)

Subsystem: L-isoleucine degradation I